Organism: Catellatospora coxensis. Proteins placed by automatic annotation (unreviewed entries).

Member: cytochrome-c oxidase (EC 7.1.1.9). Genes: coxA (Cco03nite_11170, A0A8J3KQT0)
  4 Fe(II)-[cytochrome c] + O2 + 8 H(+)(in) = 4 Fe(III)-[cytochrome c] + 2 H2O + 4 H(+)(out) [RHEA:11436]

Pathway: oxidative phosphorylation (energy metabolism) in Catellatospora coxensis.
